Organism: Marinihelvus fidelis. Proteins placed by automatic annotation (unreviewed entries).

Sub-pathway: L-valine from pyruvate
Step 1 of 4: acetolactate synthase (EC 2.2.1.6). Genes: F3N42_00120 (A0A5N0TFZ5)
  2 pyruvate + H(+) = (2S)-2-acetolactate + CO2 [RHEA:25249]
Step 2 of 4: ketol-acid reductoisomerase (NADP(+)) (EC 1.1.1.86); ketol-acid reductoisomerase [NAD(P)(+)] (EC 1.1.1.383). Genes: ilvC (F3N42_00115, A0A5N0THR1)
  (2R)-2,3-dihydroxy-3-methylbutanoate + NADP(+) = (2S)-2-acetolactate + NADPH + H(+) [RHEA:22068]
  (2R,3R)-2,3-dihydroxy-3-methylpentanoate + NADP(+) = (S)-2-ethyl-2-hydroxy-3-oxobutanoate + NADPH + H(+) [RHEA:13493]
Step 3 of 4: dihydroxy-acid dehydratase (EC 4.2.1.9). Genes: ilvD (F3N42_00110, A0A5N0TFS0)
  (2R,3R)-2,3-dihydroxy-3-methylpentanoate = (S)-3-methyl-2-oxopentanoate + H2O [RHEA:27694]
  (2R)-2,3-dihydroxy-3-methylbutanoate = 3-methyl-2-oxobutanoate + H2O [RHEA:24809]
Step 4 of 4: branched-chain-amino-acid transaminase (EC 2.6.1.42). Genes: ilvE (F3N42_08835, A0A5N0T8S1)
  L-isoleucine + 2-oxoglutarate = (S)-3-methyl-2-oxopentanoate + L-glutamate [RHEA:24801]
  L-leucine + 2-oxoglutarate = 4-methyl-2-oxopentanoate + L-glutamate [RHEA:18321]
  L-valine + 2-oxoglutarate = 3-methyl-2-oxobutanoate + L-glutamate [RHEA:24813]
Step 4 of 4: branched-chain-amino-acid transaminase (EC 2.6.1.42). Genes: ilvE (F3N42_00135, A0A5N0THN6)
  L-valine + 2-oxoglutarate = 3-methyl-2-oxobutanoate + L-glutamate [RHEA:24813]
  L-isoleucine + 2-oxoglutarate = (S)-3-methyl-2-oxopentanoate + L-glutamate [RHEA:24801]
  L-leucine + 2-oxoglutarate = 4-methyl-2-oxopentanoate + L-glutamate [RHEA:18321]

Pathway: L-valine biosynthesis (amino-acid biosynthesis) in Marinihelvus fidelis.
